A KEGG organism pathway
Organism: Hemitrygon akajei (red stingray) (Eukaryotes > Animals > other Vertebrates > Cartilaginous fishes)
Derived from the reference map by orthology, which does not show that the pathway is active here.

Reactions:
1-Methylxanthine => 1-Methyluric acid. 1-Methylxanthine + H2O + Oxygen <=> 1-Methyluric acid + Hydrogen peroxide (R07942, EC 1.17.3.2). Catalysed by xanthine dehydrogenase/oxidase: xdh (140733149), 140739174.
1,3,7-Trimethyluric acid => 3,6,8-Trimethylallantoin. 1,3,7-Trimethyluric acid + Oxygen + 2 H2O <=> 3,6,8-Trimethylallantoin + CO2 + Hydrogen peroxide (R07981, EC 1.7.3.3). Catalysed by urate oxidase: uox (140736700).
1,7-Dimethylxanthine => 1,7-Dimethyluric acid. 1,7-Dimethylxanthine + Oxygen + H2O <=> 1,7-Dimethyluric acid + Hydrogen peroxide (R07977, EC 1.17.3.2). Catalysed by xanthine dehydrogenase/oxidase: xdh, 140739174.
Theobromine => 3,7-Dimethyluric acid. Theobromine + H2O + Oxygen <=> 3,7-Dimethyluric acid + Hydrogen peroxide (R07978, EC 1.17.3.2). Catalysed by xanthine dehydrogenase/oxidase: xdh, 140739174.
7-Methylxanthine => 7-Methyluric acid. 7-Methylxanthine + Oxygen + H2O <=> 7-Methyluric acid + Hydrogen peroxide (R07979, EC 1.17.3.2). Catalysed by xanthine dehydrogenase/oxidase: xdh, 140739174.

This pathway is Caffeine metabolism - Hemitrygon akajei (red stingray).
KEGG pathway haka00232
Class: Metabolism > Biosynthesis of other secondary metabolites
